Organism: Arabidopsis thaliana
Source: MapMan bin assignment (MapMan store resource 532)

Catalytic component POL2/POLE1 (2):
- TIL2 (DNA polymerase epsilon catalytic subunit)
- TIL1 (DNA polymerase epsilon catalytic subunit)

Non-catalytic component Dpb2 (1):
DPB2

Non-catalytic component Dpb4 (1):
- NF-YB11 (nuclear factor Y, subunit B11)

MapMan bin: Cell division > DNA replication > elongation > DNA polymerase epsilon complex
Identifier: 13.1.3.3
Parent bin: Cell division > DNA replication > elongation
Child terms with annotated genes: Cell division > DNA replication > elongation > DNA polymerase epsilon complex > catalytic component POL2/POLE1 (2); Cell division > DNA replication > elongation > DNA polymerase epsilon complex > non-catalytic component Dpb2 (1); Cell division > DNA replication > elongation > DNA polymerase epsilon complex > non-catalytic component Dpb4 (1)
